Protein modification > phosphorylation > TKL protein kinase superfamily > protein kinase (LRK10-1-like)
Malus domestica, MapMan bin assignment (PLAZA 5.0)

Identifier: 18.4.1.20
Parent bin: Protein modification > phosphorylation > TKL protein kinase superfamily

Genes assigned to this bin (7):
MD06G1218900, MD17G1247800, MD00G1204100, MD13G1081800, MD14G1228700, MD13G1036100, MD16G1080900
